# Predicted complex CCDC148-GJB5-MUCL1-OR13C3 and others
Organism: Homo sapiens
Complex Portal accession: CPX-17742

Components:
1. GJB5 (Gap junction beta-5 protein, UniProt O95377)
2. SCGB1D1 (Secretoglobin family 1D member 1, UniProt O95968)
3. TMEM176B (Transmembrane protein 176B, UniProt Q3YBM2)
4. CCDC148 (Coiled-coil domain-containing protein 148, UniProt Q8NFR7)
5. OR13C3 (Olfactory receptor 13C3, UniProt Q8NGS6)
6. MUCL1 (Mucin-like protein 1, UniProt Q96DR8)

hu.MAP: huMAP3_10686.1
Evidence: machine learning method evidence used in automatic assertion (ECO:0008004)